Pentose phosphate pathway in Arachidicoccus soli

Class: Carbohydrate degradation. Proteins placed by automatic annotation (unreviewed entries).

Sub-pathway: D-ribose 5-phosphate from D-ribulose 5-phosphate (non-oxidative stage)
Step 1 of 1: ribose-5-phosphate isomerase (EC 5.3.1.6). Genes: rpiA (D6B99_16565, A0A386HTT7)
  aldehydo-D-ribose 5-phosphate = D-ribulose 5-phosphate [RHEA:14657]

Sub-pathway: D-ribulose 5-phosphate from D-glucose 6-phosphate (oxidative stage)
Step 1 of 3: glucose-6-phosphate dehydrogenase (NADP(+)) (EC 1.1.1.49); glucose-6-phosphate dehydrogenase [NAD(P)(+)] (EC 1.1.1.363). Genes: zwf (D6B99_02815, A0A386HLZ0)
  D-glucose 6-phosphate + NADP(+) = 6-phospho-D-glucono-1,5-lactone + NADPH + H(+) [RHEA:15841]
Step 2 of 3: 6-phosphogluconolactonase (EC 3.1.1.31). Genes: pgl (D6B99_02820, A0A386HM85)
  6-phospho-D-glucono-1,5-lactone + H2O = 6-phospho-D-gluconate + H(+) [RHEA:12556]
Step 3 of 3: phosphogluconate dehydrogenase (NADP(+)-dependent, decarboxylating) (EC 1.1.1.44). Genes: gndA (D6B99_02810, A0A386HL63)
  6-phospho-D-gluconate + NADP(+) = D-ribulose 5-phosphate + CO2 + NADPH [RHEA:10116]
